Atxn7
Organism: Rattus norvegicus (translated from human by orthology)
Evidence: text mining, prediction, high-throughput screens or automatic expansion of pathway diagrams; not curated as such by hand
Identifier: A0A8I5ZME5

Text-mined or predicted regulation:
- Cdk2 acts on Atxn7 [NetworKIN; PMID 17570479]
- Gsk3b acts on Atxn7 [NetworKIN; PMID 17570479]
- Mapk8 acts on Atxn7 [NetworKIN; PMID 17570479]
- Prkcb (Protein kinase C beta type) acts on Atxn7 [NetworKIN; PMID 17570479]
- Rps6ka3 acts on Atxn7 [NetworKIN; PMID 17570479]
- A6HC66 regulates transcription of Atxn7 [PAZAR, DoRothEA confidence D; PMID 21447827]
- Crx induces transcription of Atxn7 [ExTRI; PMID 14613968]
- Tp53 (Cellular tumor antigen p53) induces transcription of Atxn7 [ExTRI; PMID 20546728]
- Transcription factors without a cited paper, each regulates transcription of Atxn7: A0A0G2JXN7, A0A8I6AMA1, A0A8I6APA0, A6HB98, A6HIJ2, A6IQQ6, A6JIQ4, A6JL60, A6JXS1, A6K7B1, A6KIC0, Eomes, Erg, Etv6, Foxp1, Hbp1, Hmbox1, Irf1, Mnt, Ncoa2, Ncoa3, Nfe2, Nfkb1, Nfkb2, Nr4a1, Nr5a2, Pax5, Pax6, Pgr, Relb, Runx1, Runx3, Stat5b, Terf1, Tfap2a, Tgif2, Yy1, Zfx [ReMap, DoRothEA confidence D]; A6IHU9, Ets1, Hnf4a, Mitf, Spi1, Tal1, Tfap2c [PAZAR, DoRothEA confidence D]; Arid2 [ARACNe-GTEx, ReMap, DoRothEA confidence C]; Esr1, Gata3 [PAZAR, ReMap, DoRothEA confidence B]